L-threonine biosynthesis in Capillibacterium thermochitinicola

Class: Amino-acid biosynthesis. Proteins placed by automatic annotation (unreviewed entries).

Sub-pathway: L-threonine from L-aspartate
Step 1 of 5: aspartate kinase (EC 2.7.2.4). Genes: dapG (G5B42_00760, A0A8J6LHZ5), G5B42_04540 (A0A8J6LS11)
  L-aspartate + ATP = 4-phospho-L-aspartate + ADP [RHEA:23776]
Step 3 of 5: homoserine dehydrogenase (EC 1.1.1.3). Genes: G5B42_07175 (A0A8J6LMX7)
  L-homoserine + NADP(+) = L-aspartate 4-semialdehyde + NADPH + H(+) [RHEA:15761]
Step 4 of 5: homoserine kinase (EC 2.7.1.39). Genes: thrB (G5B42_08430, A0A8J6LMB9)
  L-homoserine + ATP = O-phospho-L-homoserine + ADP + H(+) [RHEA:13985]
